One subsystem of 1867263.3 (emmamglass/ProbioticsAndWomensHealth), a genome-scale metabolic model of Elizabethkingia occulta: 4 reactions and 1 gene.
The model file names no subsystems; reactions are grouped by the subsystem or pathway that their identifiers have in BiGG, VMH, KEGG or MetaCyc, so a group may be only a fragment of its pathway.
The model names genes by KEGG entries, such as adp:NCTC12871_00060. These are probably homologs, not this organism's own genes.

- Glycochenodeoxycholate + H2O <-> Chenodiol + Glycine in the cytosol. Glycochenodeoxycholate amidohydrolase (EC 3.5.1.24), encoded by adp:NCTC12871_00060.
- Glycocholate + H2O <-> Cholate + Glycine in the cytosol. Glycocholate amidohydrolase (EC 3.5.1.24), encoded by adp:NCTC12871_00060.
- Taurocholate + H2O <-> Taurine + Cholate in the cytosol. Taurocholate amidohydrolase (EC 3.5.1.24), encoded by adp:NCTC12871_00060.
- Taurochenodeoxycholate + H2O <-> Taurine + Chenodiol in the cytosol. chenodeoxycholoyltaurine amidohydrolase (EC 3.5.1.24, 3.5.1.74), encoded by adp:NCTC12871_00060.

Subsystem: Primary bile acid biosynthesis